Organism: Methanolobus zinderi DSM 21339, genome GCF_013388255.1 (Euryarchaeota); 5 of 6 orthologous groups of one pathway present.

- GlnA, Glutamine synthetase (COG0174; EC 6.3.1.2): HWN40_RS01890 (WP_176964166.1, 446 aa), HWN40_RS01920 (WP_176964171.1, 442 aa)
  L-glutamate + NH4(+) + ATP = L-glutamine + ADP + phosphate + H(+)
- GltB1, Glutamate synthase domain 1 (COG0067; EC 1.4.1.13): HWN40_RS01895 (WP_176964167.1, 350 aa)
  2 L-glutamate + NADP(+) = L-glutamine + 2-oxoglutarate + NADPH + H(+)
- GltB2, Glutamate synthase domain 2 (COG0069; EC 1.4.1.13): HWN40_RS01900 (WP_176964168.1, 502 aa), HWN40_RS03820 (WP_176964512.1, 530 aa)
  2 L-glutamate + NADP(+) = L-glutamine + 2-oxoglutarate + NADPH + H(+)
- GltB3, Glutamate synthase domain 3 (COG0070; EC 1.4.1.13): HWN40_RS01905 (WP_176964169.1, 246 aa)
  2 L-glutamate + NADP(+) = L-glutamine + 2-oxoglutarate + NADPH + H(+)
- GltD, NADPH-dependent glutamate synthase small chain (COG0493; EC 1.4.1.13): HWN40_RS05345 (WP_176964770.1, 722 aa), HWN40_RS10485 (WP_176965678.1, 457 aa)
  2 L-glutamate + NADP(+) = L-glutamine + 2-oxoglutarate + NADPH + H(+)
Not found in this genome: GdhA (COG0334)

Pathway or system: Glutamine biosynthesis.
